Clusters of the STRING functional association network
Organism: Klebsiella ornithinolytica

Mixed, incl. Substrate binding domain of ABC-type glycine betaine transport system, and Glycine betaine transport: proV_2, yehY_2, proW_2, opuBC_2, yehW, potA_2, yehY_1, opuBC_1
Peptide transmembrane transporter activity, and Peptide transport: dppF, dppD, dppC, dppB_1, dppA_1, dppA_7, gsiC_3, gsiD_3, gsiA_19, dppD-2, gsiA_17, gsiA_16, ddpC_3, dppB_3, dppA_6, gsiA_15, gsiB, gsiC_2, gsiD_2, oppA_2, gsiA_14, gsiA_13, sapC, sapB_1, mppA, AJF72897.1, AJF72898.1, AJF72899.1, dppA_4, dppA_3, appA_2, dppB_2, gsiD_1, gsiA_11, gsiA_10, gsiA_9, oppD, oppC, oppB, oppA_1, AJF74081.1, AJF75348.1, AJF74082.1, AJF74083.1, AJF74084.1, AJF74085.1, AJF74505.1, ddpX, dppA_2, ddpB, ddpC_1, gsiA_6, gsiA_5
Peptide transmembrane transporter activity, and Peptide transport: dppF, dppD, dppC, dppB_1, dppA_1, dppA_7, gsiC_3, gsiD_3, gsiA_19, dppD-2, gsiA_17, gsiA_16, ddpC_3, dppB_3, dppA_6, gsiA_15, gsiB, gsiC_2, gsiD_2, oppA_2, gsiA_14, gsiA_13, sapC, sapB_1, mppA, AJF72897.1, AJF72898.1, AJF72899.1, dppA_4, dppA_3, appA_2, dppB_2, gsiD_1, gsiA_11, gsiA_10, gsiA_9, oppD, oppC, oppB, oppA_1, AJF74081.1, AJF75348.1, AJF74082.1, AJF74083.1, AJF74084.1, AJF74085.1
Peptide transmembrane transporter activity, and Peptide transport: dppA_7, gsiC_3, gsiD_3, gsiA_19, dppD-2, gsiA_17, gsiA_16, ddpC_3, dppB_3, dppA_6, gsiA_15, gsiB, gsiC_2, gsiD_2, oppA_2, mppA, AJF72897.1, AJF72898.1, AJF72899.1, appA_2, dppB_2, gsiD_1, gsiA_11, gsiA_10, gsiA_9, oppD, oppC, oppB, oppA_1, AJF74081.1, AJF75348.1, AJF74082.1, AJF74083.1, AJF74084.1, AJF74085.1
Peptide transmembrane transporter activity, and Oligopeptide/dipeptide transporter, C-terminal region: dppA_7, gsiC_3, gsiD_3, gsiA_19, dppD-2, gsiA_15, gsiB, gsiC_2, gsiD_2, oppA_2, mppA, AJF72897.1, AJF72898.1, AJF72899.1, appA_2, dppB_2, gsiD_1, gsiA_11, gsiA_10, gsiA_9, oppD, oppC, oppB, oppA_1
Mixed, incl. Bacterial extracellular solute-binding proteins, family 5 Middle, and N-terminal TM domain of oligopeptide transport permease C: gsiA_15, gsiB, gsiC_2, gsiD_2, oppA_2, mppA, AJF72897.1, AJF72898.1, AJF72899.1, appA_2, dppB_2, gsiD_1, gsiA_11, gsiA_10, gsiA_9, oppD, oppC, oppB, oppA_1
Mixed, incl. N-terminal TM domain of oligopeptide transport permease C, and ABC transporter type 1, GsiC-like, N-terminal domain: gsiA_15, gsiB, gsiC_2, gsiD_2, AJF72897.1, AJF72898.1, AJF72899.1, appA_2, dppB_2, gsiD_1, gsiA_11, gsiA_10
Mixed, incl. Oligopeptide transmembrane transporter activity, and Oligopeptide/dipeptide ABC transporter, C-terminal: gsiA_15, gsiB, gsiC_2, gsiD_2, AJF72897.1, AJF72898.1, AJF72899.1
Mixed, incl. Oligopeptide transport permease C-like, N-terminal domain, and Peptide/nickel binding protein, MppA-type: appA_2, dppB_2, gsiD_1, gsiA_11, gsiA_10
Oligopeptide/dipeptide ABC transporter, C-terminal, and Solute-binding protein family 5, conserved site: gsiA_9, oppD, oppC, oppB, oppA_1
Oligopeptide/dipeptide transporter, C-terminal region, and ABC transporter type 1, GsiC-like, N-terminal domain: dppA_7, gsiC_3, gsiD_3, gsiA_19, dppD-2
Mixed, incl. Dipeptide transmembrane transporter activity, and L-rhamnonate dehydratase activity: gsiA_17, gsiA_16, ddpC_3, dppB_3, dppA_6, AJF74081.1, AJF75348.1, AJF74082.1, AJF74083.1, AJF74084.1, AJF74085.1
Dipeptide transmembrane transporter activity, and Nickel cation transmembrane transport: AJF74081.1, AJF75348.1, AJF74082.1, AJF74083.1, AJF74084.1
Mixed, incl. Oligopeptide transport permease C-like, N-terminal domain, and Peptide/nickel binding protein, MppA-type: gsiA_17, gsiA_16, ddpC_3, dppB_3, dppA_6
Penicillin-binding Protein dimerisation domain, and Cell cycle protein: mrdB, ftsI_3, ftsI_2, AJF75152.1, mreB
Mixed, incl. Oligopeptide/dipeptide ABC transporter, C-terminal, and Bacterial chemotaxis: dppF, dppD, dppC, dppB_1, dppA_1, gsiA_14, gsiA_13, sapC, sapB_1, dppA_4, dppA_3
Oligopeptide/dipeptide ABC transporter, C-terminal, and Oligopeptide transport permease C-like, N-terminal domain: dppF, dppD, dppC, dppB_1, dppA_1
Oligopeptide/dipeptide transporter, C-terminal region, and Dipeptide transmembrane transporter activity: dppA_2, ddpB, ddpC_1, gsiA_6, gsiA_5
Oligopeptide transmembrane transporter activity, and Oligopeptide/dipeptide transporter, C-terminal region: AJF73175.1, AJF73176.1, AJF73177.1, AJF73178.1, AJF73179.1
Mixed, incl. Bioluminescence, and Carboxymuconolactone decarboxylase-like: AJF73088.1, luxA_1, gsiA_12, ddpC_2, gsiC_1, nikA_2
Nickel cation transport: nikA_1, nikB, nikC, nikD, nikE
Mixed, incl. Acetyltransferase (GNAT) family, and Ligand-gated channel activity: AJF72685.1, AJF72686.1, AJF73157.1, AJF75292.1, AJF73158.1, oxlT_2
Methionine transmembrane transporter activity, and NlpA lipoprotein: metQ, metI_3, metN, metQ_4, metI_2, metP, AJF73617.1, metN_2, metQ-3, metQ_1, metI_1, metN_1
Methionine transmembrane transporter activity, and NlpA lipoprotein: metQ, metI_3, metN, metP, AJF73617.1, metN_2
Ami_3, and Muramoyltetrapeptide carboxypeptidase activity: amiB, spr, amiA, amiC, nlpD_1
Mixed, incl. Translocase, and Bacterial microcompartment: yrdA_1, rdoA, sugE, blc, AJF71476.1, qacC, emrE_1, AJF71502.1, AJF71504.1, hpdA_4, csdB_3, adhE_5, ccmL, pduA_5, pduA_4, pduA_3, can, nqrA, nqrB_2, nqrC_2, nqrD, nqrE, nqrF, AJF75213.1, AJF75214.1, cydA_2, cydB, AJF72433.1, cydD, focA, yetF_2, AJF72957.1, AJF75279.1, AJF73005.1, appB, cydA_1, ydcR_3, AJF73218.1, AJF73314.1, AJF73315.1, AJF73316.1, mdtI, mdtJ, apbE_2, rnfA, rnfB, rnfC, rnfD, rnfG, rnfE, cspG, apbE_1, yfdC, AJF74816.1, AJF74817.1, AJF74818.1
Mixed, incl. Bacterial microcompartment, and Small multidrug resistance protein: yrdA_1, rdoA, sugE, blc, AJF71476.1, qacC, emrE_1, AJF71502.1, AJF71504.1, hpdA_4, csdB_3, adhE_5, ccmL, pduA_5, pduA_4, pduA_3, can, cydA_2, cydB, AJF72433.1, cydD, focA, yetF_2, AJF72957.1, AJF75279.1, AJF73005.1, appB, cydA_1, ydcR_3, AJF73218.1, AJF73314.1, AJF73315.1, AJF73316.1, mdtI, mdtJ, cspG, yfdC, AJF74816.1, AJF74817.1, AJF74818.1
Mixed, incl. Oxidative phosphorylation, and YceI-like domain: yrdA_1, AJF71476.1, can, cydA_2, cydB, AJF72433.1, cydD, focA, yetF_2, AJF72957.1, AJF75279.1, AJF73005.1, appB, cydA_1, ydcR_3, AJF73218.1, AJF73314.1, AJF73315.1, AJF73316.1, yfdC, AJF74816.1, AJF74817.1, AJF74818.1
Mixed, incl. Oxidative phosphorylation, and Formate/nitrite transporter: yrdA_1, AJF71476.1, can, cydA_2, cydB, AJF72433.1, cydD, focA, yetF_2, AJF72957.1, AJF75279.1, AJF73005.1, appB, cydA_1, ydcR_3, AJF73218.1, yfdC
Mixed, incl. Aerobic electron transport chain, and ABC transporter transmembrane region: cydA_2, cydB, AJF72433.1, cydD, AJF72957.1, AJF75279.1, AJF73005.1, appB, cydA_1, ydcR_3, AJF73218.1
Aerobic electron transport chain, and Cytochrome ubiquinol oxidase subunit 2: cydA_2, cydB, AJF72433.1, cydD, appB, cydA_1
Formate/nitrite transporter, and Carbon utilization: yrdA_1, AJF71476.1, can, focA, yfdC
Mixed, incl. YceI-like domain, and Prokaryotic cytochrome b561: AJF73314.1, AJF73315.1, AJF73316.1, AJF74816.1, AJF74817.1, AJF74818.1
Small multidrug resistance protein, and Bacterial microcompartment: rdoA, sugE, blc, qacC, emrE_1, AJF71502.1, AJF71504.1, hpdA_4, csdB_3, adhE_5, ccmL, pduA_5, pduA_4, pduA_3, mdtI, mdtJ, cspG
Bacterial microcompartment, and Small multidrug resistance protein: qacC, emrE_1, AJF71502.1, AJF71504.1, hpdA_4, csdB_3, adhE_5, ccmL
Small multidrug resistance protein, and Lipid-binding: rdoA, sugE, blc, mdtI, mdtJ, cspG
Mixed, incl. Sodium transport, and Protein flavinylation: nqrA, nqrB_2, nqrC_2, nqrD, nqrE, nqrF, AJF75213.1, AJF75214.1, apbE_2, rnfA, rnfB, rnfC, rnfD, rnfG, rnfE, apbE_1
Sodium transport: nqrA, nqrB_2, nqrC_2, nqrD, nqrE, nqrF
Electron transport: rnfB, rnfC, rnfD, rnfG, rnfE
Mostly uncharacterized, incl. D5 N terminal like, and Family of unknown function (DUF5375): AJF70870.1, AJF70871.1, AJF70875.1, AJF75179.1, AJF70876.1, AJF70877.1, AJF70878.1, AJF71233.1, melB, actP, yjcH, AJF71448.1, AJF71452.1, AJF71453.1, AJF71454.1, AJF71455.1, AJF71456.1, rutB_2, sbmA, AJF71890.1, AJF72518.1, AJF72519.1, AJF75259.1, rcnR_1, AJF73172.1, ydgC, AJF73527.1, AJF73528.1, AJF73529.1, AJF73530.1, AJF73531.1, AJF73532.1, AJF73533.1, AJF73625.1, AJF73789.1, AJF73790.1, AJF73884.1, yedI, yedA, vsr, dcm_1, yedJ, yedR, AJF73991.1, AJF73992.1, oprB, AJF74315.1, AJF75362.1, yfeZ, ypeA, AJF74478.1, AJF74482.1, AJF74483.1, AJF74484.1, AJF74485.1, AJF74486.1, AJF74487.1, AJF74672.1, sdaC, AJF74906.1
